A KEGG organism pathway
Organism: Jeotgalibaca sp. PTS2502 (Prokaryotes > Bacteria > Bacilli > Jeotgalibaca)
The steps and any description are KEGG's general ones. This genome's genes are matched to them by orthology.

[Reactions]
* 1-Hydroxymethylnaphthalene => 1-Naphthaldehyde. 1-Hydroxymethylnaphthalene + NAD+ <=> 1-Naphthaldehyde + NADH + H+ (R06917, EC 1.1.1.1). Catalysed by acetaldehyde dehydrogenase / alcohol dehydrogenase: BW721_04105; alcohol dehydrogenase, propanol-preferring: BW721_02170.
* (2-Naphthyl)methanol => 2-Naphthaldehyde. (2-Naphthyl)methanol + NAD+ <=> 2-Naphthaldehyde + NADH + H+ (R06927, EC 1.1.1.1). Catalysed by acetaldehyde dehydrogenase / alcohol dehydrogenase: BW721_04105; alcohol dehydrogenase, propanol-preferring: BW721_02170.

Name of this pathway: Naphthalene degradation - Jeotgalibaca sp. PTS2502
KEGG pathway jep00626
Class: Metabolism > Xenobiotics biodegradation and metabolism
